A KEGG organism pathway
Organism: Rhizobium acidisoli (Prokaryotes > Bacteria > Alphaproteobacteria > Rhizobium)
Genes are placed on KEGG's reference pathway by orthology. The organism may not use every step.

[Reaction sequence 1 (genes listed for only part of it)]
Step 1: L-Glutamate => 4-Aminobutanoate. Reaction R00261. No gene is listed for this step.
Step 2: 4-Aminobutanoate <=> Succinate semialdehyde. 4-Aminobutanoate + 2-Oxoglutarate <=> Succinate semialdehyde + L-Glutamate (R01648, EC 2.6.1.19). Catalysed by 4-aminobutyrate aminotransferase: CO657_20750; 4-aminobutyrate aminotransferase / (S)-3-amino-2-methylpropionate transaminase / 5-aminovalerate transaminase: CO657_23485, CO657_31000.
Step 3: Succinate semialdehyde => Succinate. Succinate semialdehyde + NAD+ + H2O <=> Succinate + NADH + H+ (R00713, EC 1.2.1.16). Catalysed by succinate-semialdehyde dehydrogenase / glutarate-semialdehyde dehydrogenase: CO657_34980, CO657_03045, CO657_20745, CO657_24345, CO657_33770, CO657_33925. Alternatively: Succinate semialdehyde + NADP+ + H2O <=> Succinate + NADPH + H+ (R00714, EC 1.2.1.16, 1.2.1.79). Catalysed by succinate-semialdehyde dehydrogenase / glutarate-semialdehyde dehydrogenase: CO657_34980, CO657_03045, CO657_20745, CO657_24345, CO657_33770, CO657_33925.

[Further reactions]
- Acetyl-CoA <=> Acetoacetyl-CoA. 2 Acetyl-CoA <=> CoA + Acetoacetyl-CoA (R00238, EC 2.3.1.9). Catalysed by acetyl-CoA C-acetyltransferase: CO657_35160, CO657_01120, CO657_19550, CO657_28250.
- Acetoacetate <=> (R)-3-Hydroxybutanoate. (R)-3-Hydroxybutanoate + NAD+ <=> Acetoacetate + NADH + H+ (R01361, EC 1.1.1.30). Catalysed by 3-hydroxybutyrate dehydrogenase: CO657_14635.
- Acetoacetate <=> Acetoacetyl-CoA. Succinyl-CoA + Acetoacetate <=> Succinate + Acetoacetyl-CoA (R00410, EC 2.8.3.5). Catalysed by 3-oxoacid CoA-transferase subunit B: CO657_24775.
- Acetoacetate => Acetoacetyl-CoA. ATP + Acetoacetate + CoA <=> AMP + Diphosphate + Acetoacetyl-CoA (R01357, EC 6.2.1.16). Catalysed by acetoacetyl-CoA synthetase: CO657_01975.
- Succinate <=> Fumarate. Quinone + Succinate <=> Hydroquinone + Fumarate (R02164, EC 1.3.5.1). Catalysed by succinate dehydrogenase flavoprotein subunit: CO657_18890; succinate dehydrogenase iron-sulfur subunit: CO657_18880; succinate dehydrogenase cytochrome b subunit: sdhC (CO657_18900); succinate dehydrogenase membrane anchor subunit: sdhD (CO657_36490), sdhD (CO657_18895).
- (R)-Malate <=> Pyruvate. (R)-Malate + NAD+ <=> Pyruvate + CO2 + NADH + H+ (R00215, EC 1.1.1.83). Catalysed by tartrate dehydrogenase/decarboxylase / D-malate dehydrogenase: CO657_27105, CO657_33745.
- Pyruvate => (S)-2-Acetolactate. (S)-2-Acetolactate + CO2 <=> 2 Pyruvate (R00226, EC 2.2.1.6). Catalysed by acetolactate synthase I/II/III large subunit: CO657_10720, ilvB (CO657_11950), CO657_12820, CO657_13310, CO657_21620, CO657_26745, CO657_32830; acetolactate synthase I/III small subunit: ilvN (CO657_12815).
- (R)-Acetoin <=> (R,R)-Butane-2,3-diol. (R,R)-Butane-2,3-diol + NAD+ <=> (R)-Acetoin + NADH + H+ (R02946, EC 1.1.1.4). Catalysed by meso-butanediol dehydrogenase / (S,S)-butanediol dehydrogenase / diacetyl reductase: CO657_10245.
- Diacetyl => (R)-Acetoin. (R)-Acetoin + NAD+ <=> Diacetyl + NADH + H+ (R02855, EC 1.1.1.303). Catalysed by meso-butanediol dehydrogenase / (S,S)-butanediol dehydrogenase / diacetyl reductase: CO657_10245.
- Diacetyl => (S)-Acetoin. Diacetyl + NADH + H+ <=> (S)-Acetoin + NAD+ (R09078, EC 1.1.1.304). Catalysed by meso-butanediol dehydrogenase / (S,S)-butanediol dehydrogenase / diacetyl reductase: CO657_10245; meso-butanediol dehydrogenase / (S,S)-butanediol dehydrogenase / diacetyl reductase: CO657_23975, CO657_33945.
- (S)-Acetoin <=> (S,S)-Butane-2,3-diol. (S,S)-Butane-2,3-diol + NAD+ <=> (S)-Acetoin + NADH + H+ (R03707, EC 1.1.1.76). Catalysed by meso-butanediol dehydrogenase / (S,S)-butanediol dehydrogenase / diacetyl reductase: CO657_10245; meso-butanediol dehydrogenase / (S,S)-butanediol dehydrogenase / diacetyl reductase: CO657_23975, CO657_33945.
- Butanoyl-CoA => Crotonoyl-CoA. Butanoyl-CoA + FAD <=> FADH2 + Crotonoyl-CoA (R01175, EC 1.3.8.1). Catalysed by butyryl-CoA dehydrogenase: CO657_35165.
- Crotonoyl-CoA <=> (S)-3-Hydroxybutanoyl-CoA. (S)-3-Hydroxybutanoyl-CoA <=> Crotonoyl-CoA + H2O (R03026, EC 4.2.1.150, 4.2.1.17). Catalysed by enoyl-CoA hydratase: CO657_22270; short-chain-enoyl-CoA hydratase: CO657_06945; 3-hydroxyacyl-CoA dehydrogenase / enoyl-CoA hydratase / 3-hydroxybutyryl-CoA epimerase: CO657_01130.
- (S)-3-Hydroxybutanoyl-CoA <=> Acetoacetyl-CoA. (S)-3-Hydroxybutanoyl-CoA + NAD+ <=> Acetoacetyl-CoA + NADH + H+ (R01975, EC 1.1.1.35). Catalysed by 3-hydroxyacyl-CoA dehydrogenase / enoyl-CoA hydratase / 3-hydroxybutyryl-CoA epimerase: CO657_01130.
- (S)-3-Hydroxybutanoyl-CoA <=> Acetoacetyl-CoA. (S)-3-Hydroxybutanoyl-CoA + NADP+ <=> Acetoacetyl-CoA + NADPH + H+ (R01976, EC 1.1.1.157). Catalysed by 3-hydroxybutyryl-CoA dehydrogenase: CO657_18325.
- (S)-3-Hydroxybutanoyl-CoA <=> (R)-3-Hydroxybutanoyl-CoA (R03276, EC 5.1.2.3). Catalysed by 3-hydroxyacyl-CoA dehydrogenase / enoyl-CoA hydratase / 3-hydroxybutyryl-CoA epimerase: CO657_01130.
- (R)-3-Hydroxybutanoyl-CoA <=> Acetoacetyl-CoA. (R)-3-Hydroxybutanoyl-CoA + NADP+ <=> Acetoacetyl-CoA + NADPH + H+ (R01977, EC 1.1.1.36). Catalysed by acetoacetyl-CoA reductase: CO657_19545.
- (R)-3-Hydroxybutanoyl-CoA <=> Poly-beta-hydroxybutyrate. n (R)-3-Hydroxybutanoyl-CoA <=> Poly-beta-hydroxybutyrate + n CoA (R04254, EC 2.3.1.304). Catalysed by poly[(R)-3-hydroxyalkanoate] polymerase subunit PhaC: phaC (CO657_07835).
- Poly-beta-hydroxybutyrate <=> (R)-3-((R)-3-Hydroxybutanoyloxy)butanoate. Poly-beta-hydroxybutyrate + H2O <=> Poly[(R)-3-hydroxybutanoate]x + (R)-3-((R)-3-Hydroxybutanoyloxy)butanoate (R05118, EC 3.1.1.75). Catalysed by poly(3-hydroxybutyrate) depolymerase: phaZ (CO657_20310).
- Maleic acid <=> Fumarate (R01087, EC 5.2.1.1). Catalysed by maleate isomerase: CO657_35870, eutA (CO657_26080).
- meso-2,3-Butanediol <=> (R)-Acetoin. meso-2,3-Butanediol + NAD+ <=> (R)-Acetoin + NADH + H+ (R10505, EC 1.1.1.-). Catalysed by meso-butanediol dehydrogenase / (S,S)-butanediol dehydrogenase / diacetyl reductase: CO657_10245; meso-butanediol dehydrogenase / (S,S)-butanediol dehydrogenase / diacetyl reductase: CO657_23975, CO657_33945.

Name of this pathway: Butanoate metabolism - Rhizobium acidisoli
KEGG pathway rad00650
Class: Metabolism > Carbohydrate metabolism
